Organism: Modestobacter caceresii. Proteins placed by automatic annotation (unreviewed entries).

Member: trehalose-phosphatase (EC 3.1.3.12). Genes: IN07_05465 (A0A098YBK0)
  alpha,alpha-trehalose 6-phosphate + H2O = alpha,alpha-trehalose + phosphate [RHEA:23420]
Other members. Genes: IN07_19800 (A0A098Y3Y8)

Pathway: trehalose biosynthesis (glycan biosynthesis) in Modestobacter caceresii.
